DTDP-L-rhamnose biosynthesis in Planobispora rosea

Class: Carbohydrate biosynthesis. Proteins placed by automatic annotation (unreviewed entries).

Member: dTDP-4-dehydrorhamnose 3,5-epimerase (EC 5.1.3.13). Genes: rmlC (Pro02_25630, A0A8J3WCF7)
  dTDP-4-dehydro-6-deoxy-alpha-D-glucose = dTDP-4-dehydro-beta-L-rhamnose [RHEA:16969]
Other members. Genes: rfbD (Pro02_25760, A0A8J3WCL5)
